Organism: Pseudomonas karstica. Proteins placed by automatic annotation (unreviewed entries).

Sub-pathway: phenylpyruvate from prephenate
Step 1 of 1: prephenate dehydratase (EC 4.2.1.51); chorismate mutase (EC 5.4.99.5). Genes: pheA (GIR22_21875, A0A7X2RVI5)
  prephenate + H(+) = 3-phenylpyruvate + CO2 + H2O [RHEA:21648]
  chorismate = prephenate [RHEA:13897]

Pathway: L-phenylalanine biosynthesis (amino-acid biosynthesis) in Pseudomonas karstica.
